Regulon: Gorai.002G052400 targets
Species: Gossypium raimondii
Database: PlantRegMap
Method: promoter scan with the factor's binding motif, no further support

Genes with the motif in their promoter (1006):
Gorai.003G005200, Gorai.003G111000, Gorai.012G121500, Gorai.010G072900, Gorai.001G027200, Gorai.008G101700, Gorai.009G006600, Gorai.008G091600, Gorai.008G260900, Gorai.001G036700, Gorai.013G150000, Gorai.001G274000, Gorai.001G034500, Gorai.007G248600, Gorai.006G056800, Gorai.008G282700, Gorai.004G064100, Gorai.007G106300, Gorai.007G083900, Gorai.012G106600, Gorai.007G342200, Gorai.004G105500, Gorai.001G162500, Gorai.001G162700, Gorai.012G072200,
Gorai.002G011800, Gorai.008G080900, Gorai.009G225100, Gorai.007G060600, Gorai.008G208800, Gorai.001G009300, Gorai.004G156500, Gorai.001G005600, Gorai.011G110300, Gorai.010G035200, Gorai.004G211700, Gorai.002G093700, Gorai.004G132700, Gorai.003G118200, Gorai.009G141500, Gorai.002G125900, Gorai.009G233000, Gorai.011G029800, Gorai.008G139100, Gorai.012G116800, Gorai.010G001400, Gorai.013G125300, Gorai.005G197700, Gorai.004G261100, Gorai.009G243700,
Gorai.011G235500, Gorai.006G109000, Gorai.012G083700, Gorai.011G192200, Gorai.012G103800, Gorai.008G241300, Gorai.011G117300, Gorai.009G222600, Gorai.009G119400, Gorai.007G274700, Gorai.007G234800, Gorai.005G147800, Gorai.004G031800, Gorai.001G051400, Gorai.011G066500, Gorai.011G246000, Gorai.001G138800, Gorai.007G011400, Gorai.008G042000, Gorai.004G187100, Gorai.003G079300, Gorai.010G227300, Gorai.011G041000, Gorai.008G269600, Gorai.008G136900,
Gorai.011G118900, Gorai.004G046300, Gorai.004G093800, Gorai.013G093900, Gorai.009G238100, Gorai.005G240700, Gorai.007G269600, Gorai.013G025100, Gorai.010G057900, Gorai.004G008600, Gorai.004G193500, Gorai.001G033900, Gorai.001G218300, Gorai.009G145300, Gorai.009G047700, Gorai.010G134300, Gorai.013G194000, Gorai.009G315000, Gorai.010G040300, Gorai.009G193800, Gorai.002G062400, Gorai.005G099800, Gorai.012G123200, Gorai.001G089500, Gorai.009G069900,
Gorai.011G236700, Gorai.004G172700, Gorai.002G032500, Gorai.002G089600, Gorai.011G084000, Gorai.007G182200, Gorai.001G162800, Gorai.008G282000, Gorai.007G235700, Gorai.010G134400, Gorai.008G166900, Gorai.008G176700, Gorai.004G007000, Gorai.006G110700, Gorai.009G173900, Gorai.009G055400, Gorai.002G052400, Gorai.013G218100, Gorai.002G258000, Gorai.006G147000, Gorai.002G238800, Gorai.007G146500, Gorai.005G227800, Gorai.011G264700, Gorai.012G090800,
Gorai.001G158500, Gorai.008G295200, Gorai.009G302700, Gorai.002G149700, Gorai.008G191600, Gorai.001G238500, Gorai.009G402800, Gorai.004G161700, Gorai.009G297700, Gorai.006G169200, Gorai.008G071800, Gorai.009G037800, Gorai.003G029100, Gorai.012G113300, Gorai.009G231100, Gorai.006G192600, Gorai.003G120300, Gorai.013G063800, Gorai.010G238800, Gorai.008G138300, Gorai.007G362100, Gorai.003G109600, Gorai.013G269900, Gorai.013G200300, Gorai.013G123900,
Gorai.010G054900, Gorai.005G207300, Gorai.004G282800, Gorai.008G004400, Gorai.004G062800, Gorai.007G352400, Gorai.003G040600, Gorai.001G205300, Gorai.007G145100, Gorai.008G253500, Gorai.011G195500, Gorai.009G294700, Gorai.004G197000, Gorai.002G030600, Gorai.010G002900, Gorai.004G192200, Gorai.001G252100, Gorai.013G260300, Gorai.006G187700, Gorai.004G118900, Gorai.007G220700, Gorai.013G213200, Gorai.012G020900, Gorai.007G167400, Gorai.002G091100,
Gorai.008G153600, Gorai.001G165700, Gorai.013G086400, Gorai.009G251000, Gorai.008G090400, Gorai.005G183200, Gorai.005G084600, Gorai.009G282300, Gorai.013G266200, Gorai.009G361300, Gorai.002G156300, Gorai.005G093500, Gorai.006G105900, Gorai.011G162800, Gorai.006G157900, Gorai.009G390300, Gorai.009G019000, Gorai.011G001000, Gorai.007G378300, Gorai.013G024900, Gorai.009G212300, Gorai.002G014300, Gorai.001G188800, Gorai.001G188900, Gorai.012G132700,
Gorai.007G047600, Gorai.010G088000, Gorai.007G008400, Gorai.010G235900, Gorai.002G073700, Gorai.006G017600, Gorai.009G258500, Gorai.007G105100, Gorai.002G126000, Gorai.007G100800, Gorai.007G248300, Gorai.009G123500, Gorai.005G086200, Gorai.009G053400, Gorai.001G045800, Gorai.008G106300, Gorai.008G267900, Gorai.003G139200, Gorai.009G097700, Gorai.009G109000, Gorai.007G158400, Gorai.003G123800, Gorai.009G143300, Gorai.002G204000, Gorai.005G067900,
Gorai.009G274700, Gorai.005G129500, Gorai.013G250600, Gorai.004G106400, Gorai.008G287800, Gorai.009G260300, Gorai.004G216800, Gorai.002G014000, Gorai.005G156300, Gorai.010G199800, Gorai.007G011800, Gorai.001G189200, Gorai.002G014700, Gorai.001G053300, Gorai.002G030700, Gorai.007G301700, Gorai.005G206300, Gorai.009G427300, Gorai.006G190700, Gorai.008G180600, Gorai.013G196300, Gorai.002G148400, Gorai.002G186200, Gorai.008G176300, Gorai.010G044800,
Gorai.006G210900, Gorai.003G015500, Gorai.005G094800, Gorai.002G118700, Gorai.006G218900, Gorai.006G098600, Gorai.006G188200, Gorai.011G217100, Gorai.002G039300, Gorai.006G248700, Gorai.002G132500, Gorai.002G142700, Gorai.007G141500, Gorai.010G128400, Gorai.007G318300, Gorai.007G111900, Gorai.009G405400, Gorai.007G127000, Gorai.004G216500, Gorai.003G057200, Gorai.007G126000, Gorai.008G076100, Gorai.006G228100, Gorai.005G166500, Gorai.011G120300,
Gorai.013G229900, Gorai.001G238000, Gorai.006G254100, Gorai.001G170400, Gorai.004G222600, Gorai.002G008000, Gorai.013G213100, Gorai.001G238600, Gorai.004G230000, Gorai.009G263300, Gorai.009G088800, Gorai.008G202800, Gorai.013G230300, Gorai.001G111800, Gorai.012G158100, Gorai.002G126200, Gorai.008G138900, Gorai.013G267000, Gorai.013G082500, Gorai.002G098100, Gorai.007G169700, Gorai.002G160500, Gorai.002G261600, Gorai.005G214000, Gorai.001G168000,
Gorai.011G023000, Gorai.011G009500, Gorai.003G021000, Gorai.004G192000, Gorai.008G230400, Gorai.003G031800, Gorai.008G008500, Gorai.007G270200, Gorai.002G153900, Gorai.005G243000, Gorai.006G020400, Gorai.001G189100, Gorai.007G196200, Gorai.010G077600, Gorai.008G226700, Gorai.006G145200, Gorai.008G112900, Gorai.003G002400, Gorai.002G175100, Gorai.012G076200, Gorai.008G171200, Gorai.007G212500, Gorai.004G195700, Gorai.010G060100, Gorai.007G336600,
Gorai.008G221900, Gorai.013G238600, Gorai.002G260300, Gorai.011G067300, Gorai.009G396400, Gorai.006G264100, Gorai.011G169200, Gorai.003G048800, Gorai.007G372900, Gorai.002G227400, Gorai.011G135900, Gorai.002G225700, Gorai.012G018900, Gorai.001G033700, Gorai.013G226400, Gorai.008G019200, Gorai.008G085200, Gorai.009G132600, Gorai.007G166100, Gorai.013G083300, Gorai.006G153300, Gorai.007G344000, Gorai.008G246600, Gorai.013G213600, Gorai.007G149100,
Gorai.004G106800, Gorai.010G080400, Gorai.001G028200, Gorai.004G022100, Gorai.008G200200, Gorai.004G004600, Gorai.004G214900, Gorai.012G061900, Gorai.004G064000, Gorai.007G086800, Gorai.006G002300, Gorai.011G106000, Gorai.013G171400, Gorai.005G218800, Gorai.008G042700, Gorai.011G235900, Gorai.012G055100, Gorai.012G117900, Gorai.008G280700, Gorai.N023500, Gorai.009G073000, Gorai.010G158200, Gorai.008G132700, Gorai.001G200600, Gorai.008G199800,
Gorai.011G243100, Gorai.004G190600, Gorai.007G207500, Gorai.007G051900, Gorai.007G206800, Gorai.007G121800, Gorai.002G059900, Gorai.012G154900, Gorai.004G165600, Gorai.009G184400, Gorai.004G147500, Gorai.012G006400, Gorai.009G110000, Gorai.006G130300, Gorai.007G165100, Gorai.003G083700, Gorai.002G062200, Gorai.005G154300, Gorai.010G043200, Gorai.005G267200, Gorai.002G245900, Gorai.008G031500, Gorai.010G250700, Gorai.008G143100, Gorai.010G164300,
Gorai.002G174500, Gorai.009G227500, Gorai.001G241300, Gorai.005G259500, Gorai.008G210100, Gorai.010G168000, Gorai.009G454000, Gorai.008G280500, Gorai.007G145800, Gorai.011G041800, Gorai.011G054400, Gorai.011G103300, Gorai.008G050700, Gorai.005G217400, Gorai.002G204300, Gorai.004G271600, Gorai.012G037600, Gorai.002G160000, Gorai.005G204700, Gorai.004G092000, Gorai.006G148800, Gorai.004G018600, Gorai.009G014600, Gorai.008G043800, Gorai.006G182000,
Gorai.007G214800, Gorai.006G116800, Gorai.011G201000, Gorai.002G075700, Gorai.008G232500, Gorai.008G218900, Gorai.009G237000, Gorai.001G248900, Gorai.007G014200, Gorai.003G036700, Gorai.006G236100, Gorai.008G245200, Gorai.008G136500, Gorai.006G100900, Gorai.011G039500, Gorai.007G229100, Gorai.003G109400, Gorai.003G176000, Gorai.006G119100, Gorai.001G157400, Gorai.010G201100, Gorai.008G274500, Gorai.006G159700, Gorai.004G166300, Gorai.004G117800,
Gorai.002G205300, Gorai.007G275800, Gorai.010G140200, Gorai.009G069800, Gorai.009G419800, Gorai.003G185500, Gorai.009G141600, Gorai.010G007500, Gorai.006G108800, Gorai.006G220500, Gorai.009G045500, Gorai.003G054300, Gorai.009G281300, Gorai.006G221500, Gorai.013G162400, Gorai.007G269700, Gorai.006G010000, Gorai.006G194400, Gorai.001G247900, Gorai.009G188400, Gorai.013G082400, Gorai.003G004200, Gorai.009G219600, Gorai.004G164200, Gorai.008G247900,
Gorai.011G010400, Gorai.009G110200, Gorai.009G138800, Gorai.001G072700, Gorai.010G058100, Gorai.010G058200, Gorai.009G051300, Gorai.008G027200, Gorai.005G053800, Gorai.013G173500, Gorai.009G100800, Gorai.005G237700, Gorai.007G023300, Gorai.013G242100, Gorai.012G107500, Gorai.011G164700, Gorai.002G008300, Gorai.012G154800, Gorai.012G136500, Gorai.002G205000, Gorai.008G174400, Gorai.011G263300, Gorai.008G104400, Gorai.011G230700, Gorai.009G254900,
Gorai.009G037400, Gorai.001G016400, Gorai.008G108800, Gorai.007G095200, Gorai.003G008400, Gorai.011G194100, Gorai.007G371500, Gorai.009G100900, Gorai.013G085200, Gorai.002G148100, Gorai.002G112000, Gorai.009G098300, Gorai.005G068400, Gorai.003G034000, Gorai.011G143900, Gorai.006G046200, Gorai.009G246400, Gorai.012G157900, Gorai.007G058000, Gorai.013G179700, Gorai.008G286200, Gorai.007G303200, Gorai.002G203200, Gorai.011G211700, Gorai.002G248300,
Gorai.007G189000, Gorai.003G136300, Gorai.007G076900, Gorai.013G089500, Gorai.007G088300, Gorai.009G083800, Gorai.001G043100, Gorai.003G004700, Gorai.010G229300, Gorai.007G145200, Gorai.013G013900, Gorai.005G016700, Gorai.012G098700, Gorai.013G049700, Gorai.004G021100, Gorai.007G088400, Gorai.008G011200, Gorai.004G196500, Gorai.007G091600, Gorai.010G025700, Gorai.005G069500, Gorai.009G150800, Gorai.011G143200, Gorai.013G157000, Gorai.011G170300,
Gorai.010G052300, Gorai.011G138000, Gorai.008G242200, Gorai.008G014600, Gorai.009G307300, Gorai.002G015800, Gorai.003G090700, Gorai.009G268500, Gorai.005G128700, Gorai.006G133200, Gorai.008G211800, Gorai.006G182900, Gorai.009G446100, Gorai.005G089400, Gorai.009G202900, Gorai.007G074200, Gorai.012G095300, Gorai.008G197400, Gorai.013G079000, Gorai.006G223400, Gorai.006G216700, Gorai.007G270600, Gorai.008G018600, Gorai.007G375000, Gorai.013G197600,
Gorai.010G152200, Gorai.005G113000, Gorai.011G087500, Gorai.002G126300, Gorai.008G224700, Gorai.003G178900, Gorai.010G200600, Gorai.012G180900, Gorai.012G111300, Gorai.008G060100, Gorai.013G202400, Gorai.005G016400, Gorai.006G014200, Gorai.008G273700, Gorai.011G015100, Gorai.002G013900, Gorai.002G246500, Gorai.007G039400, Gorai.001G011500, Gorai.008G065400, Gorai.009G332400, Gorai.004G131900, Gorai.007G093800, Gorai.007G020100, Gorai.009G186300,
Gorai.005G136200, Gorai.007G286000, Gorai.008G061400, Gorai.007G099100, Gorai.007G344500, Gorai.002G184600, Gorai.013G013400, Gorai.006G261600, Gorai.002G124500, Gorai.005G011300, Gorai.013G087000, Gorai.011G077500, Gorai.009G184300, Gorai.005G102700, Gorai.001G084600, Gorai.012G059700, Gorai.002G187900, Gorai.009G185000, Gorai.002G034600, Gorai.007G033000, Gorai.003G162600, Gorai.011G037000, Gorai.009G068900, Gorai.N009500, Gorai.003G166700,
Gorai.001G070800, Gorai.009G384500, Gorai.002G233500, Gorai.002G204600, Gorai.008G040600, Gorai.001G059800, Gorai.012G108300, Gorai.013G043700, Gorai.011G087700, Gorai.008G211500, Gorai.007G252200, Gorai.003G184200, Gorai.007G033200, Gorai.005G159200, Gorai.007G166300, Gorai.003G124000, Gorai.007G280900, Gorai.004G010000, Gorai.004G203900, Gorai.004G189200, Gorai.011G289200, Gorai.010G198100, Gorai.001G019100, Gorai.002G111700, Gorai.007G093900,
Gorai.003G129400, Gorai.007G003100, Gorai.012G038200, Gorai.004G216100, Gorai.009G286400, Gorai.004G175500, Gorai.012G111400, Gorai.013G272300, Gorai.013G052300, Gorai.009G451700, Gorai.007G131300, Gorai.008G144400, Gorai.009G246000, Gorai.011G155500, Gorai.003G037700, Gorai.007G103200, Gorai.009G128200, Gorai.007G186500, Gorai.001G162400, Gorai.007G331700, Gorai.006G231300, Gorai.012G049700, Gorai.008G005400, Gorai.010G253500, Gorai.003G157800,
Gorai.008G241700, Gorai.007G176500, Gorai.001G076300, Gorai.010G215200, Gorai.003G116000, Gorai.005G091800, Gorai.009G215300, Gorai.006G038500, Gorai.006G036900, Gorai.006G247400, Gorai.002G031300, Gorai.009G197500, Gorai.009G244300, Gorai.003G044700, Gorai.010G092500, Gorai.013G064000, Gorai.009G419900, Gorai.013G053500, Gorai.007G213700, Gorai.005G244800, Gorai.011G080500, Gorai.007G255100, Gorai.005G243200, Gorai.001G235800, Gorai.001G148100,
Gorai.013G163400, Gorai.005G264600, Gorai.006G160300, Gorai.007G100900, Gorai.001G108700, Gorai.005G092100, Gorai.001G101100, Gorai.004G191000, Gorai.008G003900, Gorai.008G262000, Gorai.008G167100, Gorai.013G230400, Gorai.008G242000, Gorai.003G155700, Gorai.009G390500, Gorai.001G228300, Gorai.013G078800, Gorai.008G106700, Gorai.003G084400, Gorai.013G083600, Gorai.002G257700, Gorai.009G417300, Gorai.008G173600, Gorai.007G360600, Gorai.010G074800,
Gorai.004G089600, Gorai.008G233900, Gorai.007G228600, Gorai.010G238500, Gorai.013G229400, Gorai.013G187000, Gorai.006G183800, Gorai.006G258900, Gorai.006G209100, Gorai.007G201900, Gorai.008G084500, Gorai.007G162000, Gorai.011G188600, Gorai.011G180000, Gorai.011G075200, Gorai.002G163100, Gorai.002G072000, Gorai.008G015000, Gorai.008G112300, Gorai.007G039800, Gorai.001G075000, Gorai.010G189100, Gorai.003G098000, Gorai.009G200900, Gorai.003G135600,
Gorai.009G222300, Gorai.010G142800, Gorai.003G146000, Gorai.010G082300, Gorai.011G026300, Gorai.011G168000, Gorai.003G027800, Gorai.011G026800, Gorai.004G278400, Gorai.010G046600, Gorai.006G176200, Gorai.002G209300, Gorai.003G010600, Gorai.009G094600, Gorai.004G102700, Gorai.002G253200, Gorai.003G035800, Gorai.001G170700, Gorai.008G152900, Gorai.010G058000, Gorai.004G106700, Gorai.008G014700, Gorai.002G201900, Gorai.011G102000, Gorai.001G056200,
Gorai.008G178000, Gorai.011G072400, Gorai.002G256100, Gorai.001G072000, Gorai.004G084500, Gorai.012G002000, Gorai.008G005300, Gorai.010G091700, Gorai.002G027000, Gorai.005G039200, Gorai.008G181600, Gorai.010G101500, Gorai.007G103700, Gorai.008G011100, Gorai.013G022100, Gorai.008G047700, Gorai.005G088800, Gorai.010G145600, Gorai.007G043700, Gorai.006G190300, Gorai.004G054300, Gorai.008G251200, Gorai.004G161200, Gorai.007G180500, Gorai.007G033900,
Gorai.008G256300, Gorai.013G220600, Gorai.008G256800, Gorai.008G012800, Gorai.009G340600, Gorai.004G282900, Gorai.006G208300, Gorai.009G339300, Gorai.013G076900, Gorai.007G059900, Gorai.001G079100, Gorai.010G228400, Gorai.013G269000, Gorai.001G061000, Gorai.008G013000, Gorai.011G019700, Gorai.004G177600, Gorai.002G083600, Gorai.N028200, Gorai.008G085500, Gorai.005G198800, Gorai.012G045700, Gorai.003G023500, Gorai.013G061000, Gorai.007G031700,
Gorai.003G011900, Gorai.004G141200, Gorai.005G040800, Gorai.005G048200, Gorai.010G088900, Gorai.001G008000, Gorai.005G068500, Gorai.011G157500, Gorai.009G184600, Gorai.010G008900, Gorai.005G035100, Gorai.009G291600, Gorai.007G353200, Gorai.003G017700, Gorai.007G173300, Gorai.003G041400, Gorai.006G228200, Gorai.013G065200, Gorai.010G253200, Gorai.005G175000, Gorai.004G049400, Gorai.006G210000, Gorai.013G066200, Gorai.005G229100, Gorai.006G098200,
Gorai.012G065400, Gorai.013G129400, Gorai.002G022600, Gorai.008G219800, Gorai.012G166700, Gorai.013G040500, Gorai.005G262000, Gorai.010G028600, Gorai.007G241600, Gorai.013G084500, Gorai.007G126300, Gorai.013G186700, Gorai.010G018900, Gorai.010G175200, Gorai.011G109700, Gorai.007G274600, Gorai.007G238100, Gorai.011G104500, Gorai.011G095600, Gorai.013G229300, Gorai.003G098100, Gorai.005G237200, Gorai.008G001300, Gorai.007G142200, Gorai.008G107200,
Gorai.007G178400, Gorai.009G059100, Gorai.009G411300, Gorai.006G070500, Gorai.004G065600, Gorai.009G218600, Gorai.010G178300, Gorai.007G059700, Gorai.002G225000, Gorai.002G125500, Gorai.001G082900, Gorai.005G207200, Gorai.005G042900, Gorai.011G048200, Gorai.009G154500, Gorai.010G213400, Gorai.003G107300, Gorai.002G155100, Gorai.001G061100, Gorai.001G185500, Gorai.007G354000, Gorai.004G197800, Gorai.009G239200, Gorai.005G102500, Gorai.004G090500,
Gorai.010G007600, Gorai.002G073800, Gorai.N006900, Gorai.012G051300, Gorai.005G182400, Gorai.003G145600, Gorai.008G286800, Gorai.006G063600, Gorai.009G421400, Gorai.007G003200, Gorai.011G005500, Gorai.007G176800, Gorai.008G039700, Gorai.010G170800, Gorai.008G153400, Gorai.013G140200, Gorai.004G220800, Gorai.006G129000, Gorai.001G090200, Gorai.003G038200, Gorai.001G074700, Gorai.002G162200, Gorai.008G280000, Gorai.011G092700, Gorai.001G153400,
Gorai.009G393200, Gorai.001G161100, Gorai.010G038700, Gorai.002G202100, Gorai.006G176300, Gorai.008G256000, Gorai.011G014100, Gorai.001G119300, Gorai.004G275500, Gorai.008G091700, Gorai.008G213100, Gorai.010G026200, Gorai.009G169700, Gorai.007G124500, Gorai.012G149100, Gorai.011G127000, Gorai.012G103600, Gorai.008G255200, Gorai.009G186200, Gorai.011G015400, Gorai.006G230900, Gorai.011G115000, Gorai.009G063000, Gorai.002G158100, Gorai.013G261000,
Gorai.002G003800, Gorai.008G205700, Gorai.005G087500, Gorai.004G156300, Gorai.004G246300, Gorai.007G120900, Gorai.010G020000, Gorai.002G260600, Gorai.007G156700, Gorai.011G195900, Gorai.002G130200, Gorai.010G090300, Gorai.002G082300, Gorai.013G223800, Gorai.013G017500, Gorai.007G069500, Gorai.007G254800, Gorai.010G058400, Gorai.009G212200, Gorai.004G241400, Gorai.008G024800, Gorai.002G203400, Gorai.012G104900, Gorai.007G339300, Gorai.007G235300,
Gorai.007G131000, Gorai.002G134900, Gorai.006G242300, Gorai.001G001200, Gorai.004G067700, Gorai.008G030800, Gorai.009G101700, Gorai.001G153700, Gorai.009G295600, Gorai.003G119600, Gorai.007G102900, Gorai.004G130100, Gorai.009G354100, Gorai.011G070700, Gorai.006G121100, Gorai.013G066500, Gorai.012G055200, Gorai.005G147700, Gorai.008G017800, Gorai.006G023300, Gorai.007G232400, Gorai.001G063800, Gorai.001G234400, Gorai.010G094600, Gorai.N005700,
Gorai.003G033000, Gorai.009G198300, Gorai.009G248900, Gorai.008G282600, Gorai.005G161000, Gorai.004G153100
